Pathway: Novobiocin biosynthesis - Streptomyces albus
KEGG pathway sals00401
Organism: Streptomyces albus (Prokaryotes > Bacteria > Actinomycetota > Streptomyces)
The steps and any description are KEGG's general ones. This genome's genes are matched to them by orthology.
Class: Metabolism > Biosynthesis of other secondary metabolites

## Reactions
  L-Tyrosine <=> 3-(4-Hydroxyphenyl)pyruvate. L-Tyrosine + 2-Oxoglutarate <=> 3-(4-Hydroxyphenyl)pyruvate + L-Glutamate (R00734, EC 2.6.1.1, 2.6.1.9). Catalysed by aspartate aminotransferase: SLNWT_4554, SLNWT_6615; histidinol-phosphate aminotransferase: SLNWT_3717, SLNWT_5842, SLNWT_6018.
  Prephenate => 3-(4-Hydroxyphenyl)pyruvate. Prephenate + NAD+ <=> 3-(4-Hydroxyphenyl)pyruvate + CO2 + NADH + H+ (R01728, EC 1.3.1.12). Catalysed by prephenate dehydrogenase: SLNWT_0111, SLNWT_6118.
